3-deoxy-D-manno-octulosonate biosynthesis in Candidatus Symbiobacter mobilis CR

Class: Carbohydrate biosynthesis. Proteins placed by automatic annotation (unreviewed entries).

Sub-pathway: 3-deoxy-D-manno-octulosonate from D-ribulose 5-phosphate
Step 2 of 3: 3-deoxy-8-phosphooctulonate synthase (EC 2.5.1.55). Genes: kdsA (Cenrod_0277, U5N4Z8)
  D-arabinose 5-phosphate + phosphoenolpyruvate + H2O = 3-deoxy-alpha-D-manno-2-octulosonate-8-phosphate + phosphate [RHEA:14053]
